[2Fe-2S] iron-sulfur cluster biosynthesis

Organism: Zea mays CML52
Source: MaizeGDB_E2P2_CML52 E2P2 pathway table (computationally predicted pathway/genome database)

Reaction steps:
1. L-cysteine + an [L-cysteine desulfurase] => L-alanine + an S-sulfanyl-[L-cysteine desulfurase] (EC 2.8.1.7; RXN-15881)
   no enzyme is linked to this step in the database
2. an S-sulfanyl-[L-cysteine desulfurase] + a [disordered-form [Fe-S] cluster scaffold protein] => an S-sulfanyl-[cysteine desulfurase]-[disordered-form scaffold protein] complex (RXN-14381)
   no enzyme is linked to this step in the database
3. an S-sulfanyl-[cysteine desulfurase]-[disordered-form scaffold protein] complex => a [cysteine desulfurase]-S-sulfanyl-[disordered-form scaffold protein] complex (EC 2.8.1; RXN-14384)
   no enzyme is linked to this step in the database
4. L-cysteine + a [cysteine desulfurase]-S-sulfanyl-[disordered-form scaffold protein] complex => L-alanine + an S-sulfanyl-[cysteine desulfurase]-S-sulfanyl-[disordered-form scaffold protein] complex (EC 2.8.1.7; RXN-14385)
   enzyme: cysteine desulfurase, encoded by Zm00019ab145450, Zm00019ab159110, Zm00019ab185400, Zm00019ab298120
5. an S-sulfanyl-[cysteine desulfurase]-S-sulfanyl-[disordered-form scaffold protein] complex => a [cysteine desulfurase]-(S-sulfanyl)2-[disordered-form scaffold protein] complex (EC 2.8.1; RXN-14386)
   no enzyme is linked to this step in the database
6. a [cysteine desulfurase]-(S-sulfanyl)2-[disordered-form scaffold protein] complex + 2 Fe3+ => a [cysteine desulfurase]-[scaffold protein-(2Fe-2S)] complex (RXN-14387)
   no enzyme is linked to this step in the database
7. a [cysteine desulfurase]-[scaffold protein-(2Fe-2S)] complex + an [Fe-S cluster biosynthesis co-chaperone] => a [co-chaperone]-[scaffold protein-(2Fe-2S)] complex + an [L-cysteine desulfurase] (RXN-14388)
   no enzyme is linked to this step in the database
8. a [co-chaperone]-[scaffold protein-(2Fe-2S)] complex + an [Fe-S cluster biosynthesis chaperone]-ATP => a [chaperone-ATP]-[co-chaperone]-[scaffold protein-(2Fe-2S)] complex (RXN-14389)
   no enzyme is linked to this step in the database
9. a [chaperone-ATP]-[co-chaperone]-[scaffold protein-(2Fe-2S)] complex + an apo-iron-sulfur protein => a [chaperone-ADP]-[disordered-form scaffold protein] complex + an [Fe-S cluster biosynthesis co-chaperone] + an [2Fe-2S] cluster protein + phosphate (RXN-14390)
   no enzyme is linked to this step in the database
10. a [chaperone-ADP]-[disordered-form scaffold protein] complex + ATP => an [Fe-S cluster biosynthesis chaperone]-ATP + a [disordered-form [Fe-S] cluster scaffold protein] + ADP (EC 3.6.4; RXN-14391)
   no enzyme is linked to this step in the database

Genes (4): Zm00019ab145450, Zm00019ab159110, Zm00019ab185400, Zm00019ab298120

Identifier: PWY-7250
Synonyms: [Fe-S] cluster biosynthesis; [2Fe-2S] cluster biosynthesis
Pathway class: Enzyme Cofactor Biosynthesis
Evidence in the reference record: experimental
